Organism: Paranoxybacillus vitaminiphilus. Proteins placed by automatic annotation (unreviewed entries).

Sub-pathway: ppGpp from GTP
Step 1 of 2: GTP diphosphokinase (EC 2.7.6.5). Genes: B0I26_11232 (A0A327Y8B7)
  GTP + ATP = guanosine 3'-diphosphate 5'-triphosphate + AMP [RHEA:22088]

Not placed at a step:
Other members. Genes: B0I26_11462 (A0A327YAP5)

Pathway: ppGpp biosynthesis (purine metabolism) in Paranoxybacillus vitaminiphilus.
